Thiamine diphosphate biosynthesis in Lactiplantibacillus xiangfangensis

Class: Cofactor biosynthesis. Proteins placed by automatic annotation (unreviewed entries).

Sub-pathway: 4-methyl-5-(2-phosphoethyl)-thiazole from 5-(2-hydroxyethyl)-4-methylthiazole
Step 1 of 1: hydroxyethylthiazole kinase (EC 2.7.1.50). Genes: thiM (IV64_GL002483, A0A0R2MG60)
  5-(2-hydroxyethyl)-4-methylthiazole + ATP = 4-methyl-5-(2-phosphooxyethyl)-thiazole + ADP + H(+) [RHEA:24212]

Sub-pathway: thiamine phosphate from 4-amino-2-methyl-5-diphosphomethylpyrimidine and 4-methyl-5-(2-phosphoethyl)-thiazole
Step 1 of 1: thiamine phosphate synthase (EC 2.5.1.3). Genes: thiE (IV64_GL002485, A0A0R2MAG4)
  2-[(2R,5Z)-2-carboxy-4-methylthiazol-5(2H)-ylidene]ethyl phosphate + 4-amino-2-methyl-5-(diphosphooxymethyl)pyrimidine + 2 H(+) = thiamine phosphate + CO2 + diphosphate [RHEA:47844]
  4-methyl-5-(2-phosphooxyethyl)-thiazole + 4-amino-2-methyl-5-(diphosphooxymethyl)pyrimidine + H(+) = thiamine phosphate + diphosphate [RHEA:22328]
  2-(2-carboxy-4-methylthiazol-5-yl)ethyl phosphate + 4-amino-2-methyl-5-(diphosphooxymethyl)pyrimidine + 2 H(+) = thiamine phosphate + CO2 + diphosphate [RHEA:47848]

Not placed at a step:
Member: tRNA uracil 4-sulfurtransferase (EC 2.8.1.4). Genes: thiI (IV64_GL001400, A0A0R2M1Y1)
  [ThiI sulfur-carrier protein]-S-sulfanyl-L-cysteine + a uridine in tRNA + 2 reduced [2Fe-2S]-[ferredoxin] + ATP + H(+) = [ThiI sulfur-carrier protein]-L-cysteine + a 4-thiouridine in tRNA + 2 oxidized [2Fe-2S]-[ferredoxin] + AMP + diphosphate [RHEA:24176]
  [ThiS sulfur-carrier protein]-C-terminal Gly-Gly-AMP + S-sulfanyl-L-cysteinyl-[cysteine desulfurase] + AH2 = [ThiS sulfur-carrier protein]-C-terminal-Gly-aminoethanethioate + L-cysteinyl-[cysteine desulfurase] + A + AMP + 2 H(+) [RHEA:43340]
